EMBL GEMs Legionella norrlandica LEGN: PHAs Metabolism
Organism: Legionella norrlandica LEGN
24 reactions and 3 genes.
The model file names no subsystems; reactions are grouped by the subsystem or pathway that their identifiers have in BiGG, VMH, KEGG or MetaCyc, so a group may be only a fragment of its pathway.

- (R)-3-Hydroxydecanoyl-[acyl-carrier protein] + CoA <=> Acyl carrier protein + (R)-Hydroxydecanoyl-CoA in the cytosol. 3 Hydroxyacyl ACPCoA Transacylase, no gene assigned.
- (R)-3-Hydroxydodecanoyl-[acyl-carrier protein] + CoA <=> Acyl carrier protein + (R)-3-Hydroxydodecanoyl-CoA in the cytosol. 3 Hydroxyacyl ACPCoA Transacylase, no gene assigned.
- (R)-3-Hydroxytetradecanoyl-[acyl-carrier protein] + CoA <=> Acyl carrier protein + (R)-3-hydroxytetradecanoyl-coa in the cytosol. 3 Hydroxyacyl ACPCoA Transacylase, no gene assigned.
- (R)-3-Hydroxyhexanoyl-[acyl-carrier protein] + CoA <=> Acyl carrier protein + (R)-Hydroxyhexanoyl-CoA in the cytosol. 3 Hydroxyacyl ACPCoA Transacylase, no gene assigned.
- (R)-3-Hydroxyoctanoyl-[acyl-carrier protein] + CoA <=> Acyl carrier protein + (R)-Hydroxyoctanoyl-CoA in the cytosol. 3 Hydroxyacyl ACPCoA Transacylase, no gene assigned.
- (R)-Hydroxyoctanoyl-CoA + Medium-chain length Polyhydroxyalkanoate growing. => CoA + C8:0-Medium-chain length Polyhydroxyalkanoate. in the cytosol. PHAPC80, encoded by WP_035889428.1 or WP_035890862.1.
- CoA + C8:0-Medium-chain length Polyhydroxyalkanoate. => (R)-Hydroxyoctanoyl-CoA + Medium-chain length Polyhydroxyalkanoate growing. in the cytosol. DPHAPC80, no gene assigned.
- 3-Oxooctanoyl-CoA + H+ + NADPH <=> NADP+ + (R)-Hydroxyoctanoyl-CoA in the cytosol. 3R  3 Hydroxyacyl CoANADP oxidoreductase (EC 1.1.1.36), encoded by WP_035887715.1.
- (R)-Hydroxydecanoyl-CoA + Medium-chain length Polyhydroxyalkanoate growing. => CoA + C10:0-Medium-chain length Polyhydroxyalkanoate. in the cytosol. PHAPC100, encoded by WP_035889428.1 or WP_035890862.1.
- CoA + C10:0-Medium-chain length Polyhydroxyalkanoate. => (R)-Hydroxydecanoyl-CoA + Medium-chain length Polyhydroxyalkanoate growing. in the cytosol. DPHAPC100, no gene assigned.
- 3-Oxodecanoyl-CoA + H+ + NADPH <=> NADP+ + (R)-Hydroxydecanoyl-CoA in the cytosol. 3R  3 Hydroxyacyl CoANADP oxidoreductase (EC 1.1.1.36), encoded by WP_035887715.1.
- (R)-3-Hydroxydodecanoyl-CoA + Medium-chain length Polyhydroxyalkanoate growing. => CoA + C12:0-Medium-chain length Polyhydroxyalkanoate. in the cytosol. PHAPC120, encoded by WP_035889428.1 or WP_035890862.1.
- CoA + C12:0-Medium-chain length Polyhydroxyalkanoate. => (R)-3-Hydroxydodecanoyl-CoA + Medium-chain length Polyhydroxyalkanoate growing. in the cytosol. DPHAPC120, no gene assigned.
- 3-Oxododecanoyl-CoA + H+ + NADPH <=> NADP+ + (R)-3-Hydroxydodecanoyl-CoA in the cytosol. R  Hydroxyacyl CoANADP oxidoreductase, encoded by WP_035887715.1.
- (R)-Hydroxydodecanoyl-5-en-CoA + Medium-chain length Polyhydroxyalkanoate growing. => CoA + C12:1-Medium-chain length Polyhydroxyalkanoate. in the cytosol. PHAPC121, encoded by WP_035889428.1 or WP_035890862.1.
- CoA + C12:1-Medium-chain length Polyhydroxyalkanoate. => (R)-Hydroxydodecanoyl-5-en-CoA + Medium-chain length Polyhydroxyalkanoate growing. in the cytosol. DPHAPC121, no gene assigned.
- (R)-3-hydroxytetradecanoyl-coa + Medium-chain length Polyhydroxyalkanoate growing. => CoA + C14:0-Medium-chain length Polyhydroxyalkanoate. in the cytosol. PHAPC140, encoded by WP_035889428.1 or WP_035890862.1.
- CoA + C14:0-Medium-chain length Polyhydroxyalkanoate. => (R)-3-hydroxytetradecanoyl-coa + Medium-chain length Polyhydroxyalkanoate growing. in the cytosol. DPHAPC140, no gene assigned.
- 3-Oxotetradecanoyl-CoA + H+ + NADPH <=> NADP+ + (R)-3-hydroxytetradecanoyl-coa in the cytosol. 3R  3 Hydroxyacyl CoANADP oxidoreductase (EC 1.1.1.36), encoded by WP_035887715.1.
- (R)-3-hydroxy-cis-myristol-7-eoyl-CoA + Medium-chain length Polyhydroxyalkanoate growing. => CoA + C14:1-Medium-chain length Polyhydroxyalkanoate. in the cytosol. PHAPC141, encoded by WP_035889428.1 or WP_035890862.1.
- CoA + C14:1-Medium-chain length Polyhydroxyalkanoate. => (R)-3-hydroxy-cis-myristol-7-eoyl-CoA + Medium-chain length Polyhydroxyalkanoate growing. in the cytosol. DPHAPC141, no gene assigned.
- (R)-Hydroxyhexanoyl-CoA + Medium-chain length Polyhydroxyalkanoate growing. => CoA + C6:0-Medium-chain length Polyhydroxyalkanoate in the cytosol. PHAPC60, encoded by WP_035889428.1 or WP_035890862.1.
- CoA + C6:0-Medium-chain length Polyhydroxyalkanoate => (R)-Hydroxyhexanoyl-CoA + Medium-chain length Polyhydroxyalkanoate growing. in the cytosol. DPHAPC60, no gene assigned.
- 3-Oxohexanoyl-CoA + H+ + NADPH <=> NADP+ + (R)-Hydroxyhexanoyl-CoA in the cytosol. 3R  3 Hydroxyacyl CoANADP oxidoreductase (EC 1.1.1.36), encoded by WP_035887715.1.

Genes: WP_035889428.1, WP_035890862.1, WP_035887715.1